Organism: Spirodela polyrhiza
Source: MapMan bin assignment (PLAZA 5.0)

Genes assigned to this bin (1):
- Spipo2G0000300

MapMan bin: Amino acid metabolism > biosynthesis > glutamate family > glutamate-derived amino acids > proline > main pathway > pyrroline-5-carboxylate reductase
Identifier: 4.1.1.1.4.1.2
Parent bin: Amino acid metabolism > biosynthesis > glutamate family > glutamate-derived amino acids > proline > main pathway
